A KEGG organism pathway
Organism: Trichogramma pretiosum (Eukaryotes > Animals > Insects > Hymenoptera)
The steps and any description are KEGG's general ones. This genome's genes are matched to them by orthology.

[Reaction sequence 1]
1. L-Glutamate => 4-Aminobutanoate. L-Glutamate <=> 4-Aminobutanoate + CO2 (R00261, EC 4.1.1.15). Catalysed by glutamate decarboxylase: Gad1 (106655214).
2. 4-Aminobutanoate <=> Succinate semialdehyde. 4-Aminobutanoate + 2-Oxoglutarate <=> Succinate semialdehyde + L-Glutamate (R01648, EC 2.6.1.19). Catalysed by 4-aminobutyrate aminotransferase / (S)-3-amino-2-methylpropionate transaminase: Gabat (106649779).
3. Succinate semialdehyde => Succinate. Succinate semialdehyde + NAD+ + H2O <=> Succinate + NADH + H+ (R00713, EC 1.2.1.24). Catalysed by succinate-semialdehyde dehydrogenase: Ssadh (106658744).

[Further reactions]
* L-Glutamate <=> Ammonia + 2-Oxoglutarate. L-Glutamate + NAD+ + H2O <=> 2-Oxoglutarate + Ammonia + NADH + H+ (R00243, EC 1.4.1.3). Catalysed by glutamate dehydrogenase (NAD(P)+): Gdh (106657961).
* L-Glutamine + 2-Oxoglutarate => L-Glutamate. 2 L-Glutamate + NAD+ <=> L-Glutamine + 2-Oxoglutarate + NADH + H+ (R00093, EC 1.4.1.14). Catalysed by glutamate synthase (NADH): 106656707.
* L-Glutamate <=> Ammonia + 2-Oxoglutarate. L-Glutamate + NADP+ + H2O <=> 2-Oxoglutarate + Ammonia + NADPH + H+ (R00248, EC 1.4.1.3). Catalysed by glutamate dehydrogenase (NAD(P)+): Gdh.
* L-Glutamate => L-Glutamine. ATP + L-Glutamate + Ammonia <=> ADP + Orthophosphate + L-Glutamine (R00253, EC 6.3.1.2). Catalysed by glutamine synthetase: 106660572, 111693219.
* L-Glutamine => Ammonia + L-Glutamate. L-Glutamine + H2O <=> L-Glutamate + Ammonia (R00256, EC 3.5.1.2, 6.3.5.5). Catalysed by glutaminase: GLS (106660055); carbamoyl-phosphate synthase / aspartate carbamoyltransferase / dihydroorotase: rudimentary (106658586).
* L-Glutamine => Carbamoyl phosphate. 2 ATP + L-Glutamine + HCO3- + H2O <=> 2 ADP + Orthophosphate + L-Glutamate + Carbamoyl phosphate (R00575, EC 6.3.5.5). Catalysed by carbamoyl-phosphate synthase / aspartate carbamoyltransferase / dihydroorotase: rudimentary.
* 2-Oxoglutaramate => 2-Oxoglutarate. 2-Oxoglutaramate + H2O <=> 2-Oxoglutarate + Ammonia (R00269, EC 3.5.1.3). Catalysed by omega-amidase: 106656282.
* L-Glutamine => D-Glucosamine 6-phosphate. L-Glutamine + D-Fructose 6-phosphate <=> L-Glutamate + D-Glucosamine 6-phosphate (R00768, EC 2.6.1.16). Catalysed by glutamine---fructose-6-phosphate transaminase (isomerizing): 106648515.
* L-Glutamine => 5-Phosphoribosylamine. 5-Phosphoribosylamine + Diphosphate + L-Glutamate <=> L-Glutamine + 5-Phospho-alpha-D-ribose 1-diphosphate + H2O (R01072, EC 2.4.2.14). Catalysed by amidophosphoribosyltransferase: 106655594.
* (S)-1-Pyrroline-5-carboxylate <=> L-Glutamate. (S)-1-Pyrroline-5-carboxylate + NAD+ + 2 H2O <=> L-Glutamate + NADH + H+ (R00707, EC 1.2.1.88). Catalysed by 1-pyrroline-5-carboxylate dehydrogenase: P5CDh1 (106651032).
* (S)-1-Pyrroline-5-carboxylate <=> L-Glutamate. (S)-1-Pyrroline-5-carboxylate + NADP+ + 2 H2O <=> L-Glutamate + NADPH + H+ (R00708, EC 1.2.1.88). Catalysed by 1-pyrroline-5-carboxylate dehydrogenase: P5CDh1.
* L-Alanine <=> Pyruvate. L-Alanine + 2-Oxoglutarate <=> Pyruvate + L-Glutamate (R00258, EC 2.6.1.2). Catalysed by alanine transaminase: 106656892.
* L-Alanine => Pyruvate. L-Alanine + Glyoxylate <=> Pyruvate + Glycine (R00369, EC 2.6.1.44). Catalysed by alanine-glyoxylate transaminase / (R)-3-amino-2-methylpropionate-pyruvate transaminase: 106656953; alanine-glyoxylate transaminase / serine-glyoxylate transaminase / serine-pyruvate transaminase: Agxt (106660192).
* 2-Oxosuccinamate => Oxaloacetate. 2-Oxosuccinamate + H2O <=> Oxaloacetate + Ammonia (R00348, EC 3.5.1.3). Catalysed by omega-amidase: 106656282.
* L-Aspartate <=> Oxaloacetate. L-Aspartate + 2-Oxoglutarate <=> Oxaloacetate + L-Glutamate (R00355, EC 2.6.1.1). Catalysed by aspartate aminotransferase, cytoplasmic: Got1 (106648220); aspartate aminotransferase, mitochondrial: Got2 (106653639).
* D-Aspartate => Oxaloacetate. D-Aspartate + H2O + Oxygen <=> Oxaloacetate + Ammonia + Hydrogen peroxide (R00359, EC 1.4.3.1). Catalysed by D-aspartate oxidase: Daao1 (106656212).
* L-Aspartate <=> L-Asparagine. ATP + L-Aspartate + L-Glutamine + H2O <=> AMP + Diphosphate + L-Asparagine + L-Glutamate (R00578, EC 6.3.5.4). Catalysed by asparagine synthase (glutamine-hydrolysing): AsnS (106655336).
* L-Aspartate => N6-(1,2-Dicarboxyethyl)-AMP. GTP + IMP + L-Aspartate <=> GDP + Orthophosphate + N6-(1,2-Dicarboxyethyl)-AMP (R01135, EC 6.3.4.4). Catalysed by adenylosuccinate synthase: Adss (106650784).
* N6-(1,2-Dicarboxyethyl)-AMP => Fumarate. N6-(1,2-Dicarboxyethyl)-AMP <=> Fumarate + AMP (R01083, EC 4.3.2.2). Catalysed by adenylosuccinate lyase: Adsl (106659154).
* L-Aspartate => N-Carbamoyl-L-aspartate. Carbamoyl phosphate + L-Aspartate <=> Orthophosphate + N-Carbamoyl-L-aspartate (R01397, EC 2.1.3.2). Catalysed by carbamoyl-phosphate synthase / aspartate carbamoyltransferase / dihydroorotase: rudimentary.

[Compounds on the reference map, across all species]
Ammonia; Pyruvate; L-Glutamate; 2-Oxoglutarate; Oxaloacetate; L-Alanine; Succinate; L-Aspartate; L-Glutamine; Fumarate; L-Asparagine; Citrate; Carbamoyl phosphate; Succinate semialdehyde; 4-Aminobutanoate; D-Glucosamine 6-phosphate; D-Aspartate; N-Carbamoyl-L-aspartate; 2-Oxoglutaramate; N-Acetyl-L-aspartate; 2-Oxosuccinamate; 5-Phosphoribosylamine; N-(L-Arginino)succinate; N6-(1,2-Dicarboxyethyl)-AMP; (S)-1-Pyrroline-5-carboxylate; N-Acetylaspartylglutamate; beta-Citryl-L-glutamate; N-Acetylaspartylglutamylglutamate

Name of this pathway: Alanine, aspartate and glutamate metabolism - Trichogramma pretiosum
KEGG pathway tpre00250
Class: Metabolism > Amino acid metabolism

[Modules complete in this genome]
* GABA (gamma-Aminobutyrate) shunt (M00027)

[Related pathways]
* Glycolysis / Gluconeogenesis; Citrate cycle (TCA cycle); Arginine biosynthesis; Purine metabolism; Pyrimidine metabolism; Glycine, serine and threonine metabolism; Arginine and proline metabolism; Histidine metabolism; beta-Alanine metabolism; D-Amino acid metabolism; Glutathione metabolism; Amino sugar and nucleotide sugar metabolism; Pyruvate metabolism; Glyoxylate and dicarboxylate metabolism; Butanoate metabolism; Nicotinate and nicotinamide metabolism; Pantothenate and CoA biosynthesis; Porphyrin metabolism; Nitrogen metabolism
